Organism: Lupinus albus. Proteins placed by automatic annotation (unreviewed entries).

Member: gluconokinase (EC 2.7.1.12). Genes: Lalb_Chr09g0335071 (A0A6A4Q2T3)
  D-gluconate + ATP = 6-phospho-D-gluconate + ADP + H(+) [RHEA:19433]

Pathway: D-gluconate degradation (carbohydrate acid metabolism) in Lupinus albus.
